3-deoxy-D-manno-octulosonate biosynthesis in Inquilinus limosus

Class: Carbohydrate biosynthesis. Proteins placed by automatic annotation (unreviewed entries).

Sub-pathway: 3-deoxy-D-manno-octulosonate from D-ribulose 5-phosphate
Step 2 of 3: 3-deoxy-8-phosphooctulonate synthase (EC 2.5.1.55). Genes: kdsA (BWR60_05000, A0A211ZSS1)
  D-arabinose 5-phosphate + phosphoenolpyruvate + H2O = 3-deoxy-alpha-D-manno-2-octulosonate-8-phosphate + phosphate [RHEA:14053]
